Protein lipoylation via exogenous pathway in Aspergillus fischeri NRRL 181

Class: Protein modification. Proteins placed by automatic annotation (unreviewed entries).

Other members. Genes: NFIA_017740 (A1D3T0)
